Organism: Halostagnicola larsenii XH-48. Proteins placed by automatic annotation (unreviewed entries).

Sub-pathway: AMP from IMP
Step 1 of 2: adenylosuccinate synthase (EC 6.3.4.4). Genes: purA (HALLA_09895, W0JQ32)
  IMP + L-aspartate + GTP = N(6)-(1,2-dicarboxyethyl)-AMP + GDP + phosphate + 2 H(+) [RHEA:15753]
Step 2 of 2: adenylosuccinate lyase (EC 4.3.2.2). Genes: HALLA_08505 (W0JPJ3)
  N(6)-(1,2-dicarboxyethyl)-AMP = fumarate + AMP [RHEA:16853]
  (2S)-2-[5-amino-1-(5-phospho-beta-D-ribosyl)imidazole-4-carboxamido]succinate = 5-amino-1-(5-phospho-beta-D-ribosyl)imidazole-4-carboxamide + fumarate [RHEA:23920]

Pathway: AMP biosynthesis via de novo pathway (purine metabolism) in Halostagnicola larsenii XH-48.
